Organism: Miscanthus sinensis
Source: MapMan bin assignment (PLAZA 5.0)

Subcluster B (6):
Misin06G210200, Misin05G223800, Misin06G223500, Misin11G010700, Misin06G209700, Misin12G018000

Subcluster D (2):
Misin16G086600, MisinT526100

Subcluster E (3):
Misin05G320300, Misin06G312500, Misin16G168800

Subcluster G (3):
Misin05G279300, Misin06G270500, Misin17G201900

Subcluster H/CPL1-2 (6):
Misin05G332400, Misin06G330100, Misin07G420600, Misin08G216300, Misin11G148600, Misin12G157700

Subcluster H/CPL3-4 (10):
Misin07G524900, MisinT466000, Misin10G107400, Misin19G200500, Misin18G207200, Misin17G129000, Misin05G179800, Misin09G133800, Misin07G525300, Misin08G309500

Subcluster I (4):
Misin04G135500, Misin03G114400, Misin02G064500, Misin05G316400

Subcluster J (2):
Misin06G343000, Misin05G348100

MapMan bin: Protein modification > phosphorylation > protein aspartate phosphatase superfamily > FCP phosphatase families
Identifier: 18.4.26.1
Parent bin: Protein modification > phosphorylation > protein aspartate phosphatase superfamily
Child terms with annotated genes: Protein modification > phosphorylation > protein aspartate phosphatase superfamily > FCP phosphatase families > subcluster B phosphatase (6); Protein modification > phosphorylation > protein aspartate phosphatase superfamily > FCP phosphatase families > subcluster D phosphatase (2); Protein modification > phosphorylation > protein aspartate phosphatase superfamily > FCP phosphatase families > subcluster E phosphatase (3); Protein modification > phosphorylation > protein aspartate phosphatase superfamily > FCP phosphatase families > subcluster G phosphatase (3); Protein modification > phosphorylation > protein aspartate phosphatase superfamily > FCP phosphatase families > subcluster H/CPL1-2 phosphatase (6); Protein modification > phosphorylation > protein aspartate phosphatase superfamily > FCP phosphatase families > subcluster H/CPL3-4 phosphatase (10); Protein modification > phosphorylation > protein aspartate phosphatase superfamily > FCP phosphatase families > subcluster I phosphatase (4); Protein modification > phosphorylation > protein aspartate phosphatase superfamily > FCP phosphatase families > subcluster J phosphatase (2)
